Coenzyme A biosynthesis in Mucilaginibacter corticis

Class: Cofactor biosynthesis. Proteins placed by automatic annotation (unreviewed entries).

Sub-pathway: CoA from (R)-pantothenate
Step 1 of 5: pantothenate kinase (EC 2.7.1.33). Genes: coaX (FO440_01305, A0A556MSG5)
  (R)-pantothenate + ATP = (R)-4'-phosphopantothenate + ADP + H(+) [RHEA:16373]
Step 3 of 5: phosphopantothenoylcysteine decarboxylase (EC 4.1.1.36); phosphopantothenate--cysteine ligase (CTP) (EC 6.3.2.5). Genes: coaBC (FO440_07000, A0A556MVJ0)
  N-[(R)-4-phosphopantothenoyl]-L-cysteine + H(+) = (R)-4'-phosphopantetheine + CO2 [RHEA:16793]
  (R)-4'-phosphopantothenate + L-cysteine + CTP = N-[(R)-4-phosphopantothenoyl]-L-cysteine + CMP + diphosphate + H(+) [RHEA:19397]
Step 4 of 5: pantetheine-phosphate adenylyltransferase (EC 2.7.7.3). Genes: coaD (FO440_15480, A0A556MGX8)
  (R)-4'-phosphopantetheine + ATP + H(+) = 3'-dephospho-CoA + diphosphate [RHEA:19801]
Step 5 of 5: dephospho-CoA kinase (EC 2.7.1.24). Genes: coaE (FO440_12485, A0A556MKX3)
  3'-dephospho-CoA + ATP = ADP + CoA + H(+) [RHEA:18245]
